Ribosome 50S subunit in Candidatus Hoaglandella endobia

Genome GCF_900044015.1 (Gammaproteobacteria); 33 of 33 orthologous groups present.

- RplA, Ribosomal protein L1 (COG0081): A4A70_RS02265 (WP_067568052.1, 234 aa)
- RplB, Ribosomal protein L2 (COG0090): A4A70_RS00760 (WP_067567589.1, 274 aa)
- RplC, Ribosomal protein L3 (COG0087): A4A70_RS00775 (WP_067567596.1, 212 aa)
- RplD, Ribosomal protein L4 (COG0088): A4A70_RS00770 (WP_067567594.1, 202 aa)
- RplE, Ribosomal protein L5 (COG0094): A4A70_RS00715 (WP_067568253.1, 179 aa)
- RplF, Ribosomal protein L6P/L9E (COG0097): A4A70_RS00700 (WP_067567558.1, 177 aa)
- RplI, Ribosomal protein L9 (COG0359): A4A70_RS02370 (WP_067568087.1, 152 aa)
- RplJ, Ribosomal protein L10 (COG0244): A4A70_RS02270 (WP_067568054.1, 170 aa)
- RplK, Ribosomal protein L11 (COG0080): A4A70_RS02260 (WP_067568050.1, 143 aa)
- RplL, Ribosomal protein L7/L12 (COG0222): A4A70_RS02275 (WP_067568055.1, 122 aa)
- RplM, Ribosomal protein L13 (COG0102): A4A70_RS00395 (WP_067567416.1, 142 aa)
- RplN, Ribosomal protein L14 (COG0093): A4A70_RS00725 (WP_067567568.1, 122 aa)
- RplO, Ribosomal protein L15 (COG0200): A4A70_RS00680 (WP_067567546.1, 144 aa)
- RplP, Ribosomal protein L16/L10AE (COG0197): A4A70_RS00740 (WP_067567577.1, 136 aa)
- RplQ, Ribosomal protein L17 (COG0203): A4A70_RS00650 (WP_067567528.1, 120 aa)
- RplR, Ribosomal protein L18 (COG0256): A4A70_RS00695 (WP_067567555.1, 117 aa)
- RplS, Ribosomal protein L19 (COG0335): A4A70_RS00505 (WP_067567464.1, 116 aa)
- RplT, Ribosomal protein L20 (COG0292): A4A70_RS01100 (WP_067567703.1, 118 aa)
- RplU, Ribosomal protein L21 (COG0261): A4A70_RS00485 (WP_067567452.1, 108 aa)
- RplV, Ribosomal protein L22 (COG0091): A4A70_RS00750 (WP_067567583.1, 110 aa)
- RplW, Ribosomal protein L23 (COG0089): A4A70_RS00765 (WP_067567592.1, 100 aa)
- RplX, Ribosomal protein L24 (COG0198): A4A70_RS00720 (WP_067567565.1, 104 aa)
- RplY, Ribosomal protein L25 (general stress protein Ctc) (COG1825): A4A70_RS01335 (WP_067567772.1, 95 aa)
- RpmA, Ribosomal protein L27 (COG0211): A4A70_RS00480 (WP_067567449.1, 86 aa)
- RpmB, Ribosomal protein L28 (COG0227): A4A70_RS00055 (WP_067567244.1, 85 aa)
- RpmC, Ribosomal protein L29 (COG0255): A4A70_RS00735 (WP_067567574.1, 63 aa)
- RpmD, Ribosomal protein L30/L7E (COG1841): A4A70_RS00685 (WP_067567549.1, 59 aa)
- RpmE, Ribosomal protein L31 (COG0254): A4A70_RS02870 (WP_082798886.1, 71 aa)
- RpmF, Ribosomal protein L32 (COG0333): A4A70_RS01415 (WP_067567797.1, 57 aa)
- RpmG, Ribosomal protein L33 (COG0267): A4A70_RS00060 (WP_067567247.1, 55 aa)
- RpmH, Ribosomal protein L34 (COG0230): A4A70_RS00870 (WP_067567633.1, 47 aa)
- RpmI, Ribosomal protein L35 (COG0291): A4A70_RS01095 (WP_067567700.1, 65 aa)
- RpmJ, Ribosomal protein L36 (COG0257): A4A70_RS02855 (WP_082798867.1, 38 aa)
